# Glycerolipid metabolism - Polyangium aurulentum
KEGG pathway pauu00561
Organism: Polyangium aurulentum (Prokaryotes > Bacteria > Myxococcota > Polyangium)
The steps and any description are KEGG's general ones. This genome's genes are matched to them by orthology.
Class: Metabolism > Lipid metabolism

Acylglycerol degradation (module M00098, complete in this genome):
1) Triacylglycerol => 1,2-Diacyl-sn-glycerol. Triacylglycerol + H2O <=> 1,2-Diacyl-sn-glycerol + Fatty acid (R02250, EC 3.1.1.3). Catalysed by triacylglycerol lipase: E8A73_022400, E8A73_023525.
2) 1,2-Diacyl-sn-glycerol => 1-Acylglycerol. 1,2-Diacyl-sn-glycerol + H2O <=> 1-Acylglycerol + Fatty acid (R02687, EC 3.1.1.3). Catalysed by triacylglycerol lipase: E8A73_022400, E8A73_023525.
3) 1-Acylglycerol => Glycerol. 1-Acylglycerol + H2O <=> Glycerol + Fatty acid (R01351, EC 3.1.1.23). Catalysed by acylglycerol lipase: E8A73_005530, E8A73_037580.

Further reactions:
- sn-Glycerol 3-phosphate => 1-Acyl-sn-glycerol 3-phosphate. sn-Glycerol 3-phosphate + Acyl-CoA <=> 1-Acyl-sn-glycerol 3-phosphate + CoA (R00851, EC 2.3.1.15). Catalysed by glycerol-3-phosphate O-acyltransferase: E8A73_021765.
- 1-Acyl-sn-glycerol 3-phosphate => Phosphatidate. Phosphatidate + CoA <=> 1-Acyl-sn-glycerol 3-phosphate + Acyl-CoA (R02241, EC 2.3.1.51). Catalysed by 1-acyl-sn-glycerol-3-phosphate acyltransferase: E8A73_010290, E8A73_031390, E8A73_039985.
- 1,2-Diacyl-sn-glycerol => Triacylglycerol. Triacylglycerol + CoA <=> 1,2-Diacyl-sn-glycerol + Acyl-CoA (R02251, EC 2.3.1.20). Catalysed by wax synthase / diacylglycerol O-acyltransferase: E8A73_004895.
- Glycerol => sn-Glycerol 3-phosphate. ATP + Glycerol <=> ADP + sn-Glycerol 3-phosphate (R00847, EC 2.7.1.30). Catalysed by glycerol kinase: glpK (E8A73_010945).
- 1,2-Diacyl-sn-glycerol => Phosphatidate. ATP + 1,2-Diacyl-sn-glycerol <=> ADP + Phosphatidate (R02240, EC 2.7.1.107). Catalysed by diacylglycerol kinase (ATP): E8A73_022760.
- Digalactosyl-diacylglycerol => 1,2-Diacyl-3-beta-D-galactosyl-sn-glycerol. Digalactosyl-diacylglycerol + H2O <=> 1,2-Diacyl-3-beta-D-galactosyl-sn-glycerol + D-Galactose (R04470, EC 3.2.1.22). Catalysed by alpha-galactosidase: E8A73_047770.
- Glycerone => Glycerone phosphate. Phosphoenolpyruvate + Glycerone <=> Pyruvate + Glycerone phosphate (R01012, EC 2.7.1.121). Catalysed by phosphoenolpyruvate---glycerone phosphotransferase subunit DhaK: dhaK (E8A73_021950); phosphoenolpyruvate---glycerone phosphotransferase subunit DhaL: dhaL (E8A73_021955).
- D-Glyceraldehyde <=> D-Glycerate. D-Glyceraldehyde + NAD+ + H2O <=> D-Glycerate + NADH + H+ (R01752, EC 1.2.1.3). Catalysed by aldehyde dehydrogenase (NAD+): E8A73_027905, E8A73_030285.
- D-Glycerate => 2-Phospho-D-glycerate. D-Glycerate + ATP <=> 2-Phospho-D-glycerate + ADP (R08572, EC 2.7.1.165). Catalysed by glycerate 2-kinase: E8A73_047885.
- Glycerol <=> D-Glyceraldehyde. Glycerol + NADP+ <=> D-Glyceraldehyde + NADPH + H+ (R01041, EC 1.1.1.2). Catalysed by alcohol dehydrogenase (NADP+): E8A73_004625.

Modules complete in this genome:
- Acylglycerol degradation (M00098)
